MapMan bin: Cellular respiration > oxidative phosphorylation > NADH dehydrogenase complex > non-core modules
Species: Durio zibethinus
Database: MapMan bin assignment (PLAZA 5.0)
Identifier: 2.4.1.4
Parent bin: Cellular respiration > oxidative phosphorylation > NADH dehydrogenase complex
Child terms with annotated genes: Cellular respiration > oxidative phosphorylation > NADH dehydrogenase complex > non-core modules > alpha subcomplex (19); Cellular respiration > oxidative phosphorylation > NADH dehydrogenase complex > non-core modules > carbonic anhydrase component (gamma-CA) (6); Cellular respiration > oxidative phosphorylation > NADH dehydrogenase complex > non-core modules > component CAL (3); Cellular respiration > oxidative phosphorylation > NADH dehydrogenase complex > non-core modules > beta subcomplex (21); Cellular respiration > oxidative phosphorylation > NADH dehydrogenase complex > non-core modules > component NduFS4 (3); Cellular respiration > oxidative phosphorylation > NADH dehydrogenase complex > non-core modules > component NduFS5 (2); Cellular respiration > oxidative phosphorylation > NADH dehydrogenase complex > non-core modules > component NduFS6 (3); Cellular respiration > oxidative phosphorylation > NADH dehydrogenase complex > non-core modules > component NDUFC1 (2); Cellular respiration > oxidative phosphorylation > NADH dehydrogenase complex > non-core modules > component NDUFC2 (1); Cellular respiration > oxidative phosphorylation > NADH dehydrogenase complex > non-core modules > component P1 (2); Cellular respiration > oxidative phosphorylation > NADH dehydrogenase complex > non-core modules > component P2 (2)

Cellular respiration > oxidative phosphorylation > NADH dehydrogenase complex > non-core modules > alpha subcomplex (19):
- Duzib052G0156
- Duzib150G1019
- Duzib151G0641
- Duzib114G0920
- Duzib084G0509
- Duzib128G1035
- Duzib150G0394
- Duzib212G0558
- Duzib205G0879
- Duzib168G1989
- Duzib133G0073
- Duzib084G0289
- Duzib151G0876
- Duzib212G0467
- Duzib138G0325
- Duzib138G0050
- Duzib168G1737
- Duzib205G1856
- Duzib212G0284

Cellular respiration > oxidative phosphorylation > NADH dehydrogenase complex > non-core modules > carbonic anhydrase component (gamma-CA) (6):
Duzib264G0075, Duzib041G0789, Duzib116G0676, Duzib147G0901, Duzib187G0265, Duzib093G1077

Cellular respiration > oxidative phosphorylation > NADH dehydrogenase complex > non-core modules > component CAL (3):
Duzib068G0128, Duzib084G1430, Duzib205G0217

Cellular respiration > oxidative phosphorylation > NADH dehydrogenase complex > non-core modules > beta subcomplex (21):
- Duzib041G0756
- Duzib052G0771
- Duzib068G0917
- Duzib084G0333
- Duzib084G0409
- Duzib093G0667
- Duzib093G1593
- Duzib116G0823
- Duzib128G1036
- Duzib132G1204
- Duzib133G0295
- Duzib170G0040
- Duzib177G0654
- Duzib192G0253
- Duzib205G0602
- Duzib205G1156
- Duzib205G1322
- Duzib235G0800
- Duzib248G0639
- Duzib251G0939
- Duzib268G1003

Cellular respiration > oxidative phosphorylation > NADH dehydrogenase complex > non-core modules > component NduFS4 (3):
- Duzib093G0478
- Duzib147G0123
- Duzib264G0522

Cellular respiration > oxidative phosphorylation > NADH dehydrogenase complex > non-core modules > component NduFS5 (2):
Duzib133G0273, Duzib211G0376

Cellular respiration > oxidative phosphorylation > NADH dehydrogenase complex > non-core modules > component NduFS6 (3):
Duzib128G0155 Duzib106G0454 Duzib177G0619

Cellular respiration > oxidative phosphorylation > NADH dehydrogenase complex > non-core modules > component NDUFC1 (2):
- Duzib138G0488
- Duzib133G1303

Cellular respiration > oxidative phosphorylation > NADH dehydrogenase complex > non-core modules > component NDUFC2 (1):
Duzib132G0617

Cellular respiration > oxidative phosphorylation > NADH dehydrogenase complex > non-core modules > component P1 (2):
Duzib251G0424 Duzib251G0426

Cellular respiration > oxidative phosphorylation > NADH dehydrogenase complex > non-core modules > component P2 (2):
- Duzib168G1921
- Duzib170G0221
